A KEGG organism pathway
Organism: Candidatus Riesia sp. GBBU (Prokaryotes > Bacteria > Enterobacteria > Riesia)
Genes are placed on KEGG's reference pathway by orthology. The organism may not use every step.
Only part of this genome's gene assignments is listed here.

Reactions:
* Thiamin diphosphate => Thiamin triphosphate. Thiamin diphosphate + ADP <=> Thiamin triphosphate + AMP (R11319, EC 2.7.4.3). Catalysed by adenylate kinase: adk (AOQ88_01030).
* D-Glyceraldehyde 3-phosphate + Pyruvate => 1-Deoxy-D-xylulose 5-phosphate. Pyruvate + D-Glyceraldehyde 3-phosphate <=> 1-Deoxy-D-xylulose 5-phosphate + CO2 (R05636, EC 2.2.1.7). Catalysed by 1-deoxy-D-xylulose-5-phosphate synthase: AOQ88_00535.

This pathway is Thiamine metabolism - Candidatus Riesia sp. GBBU.
KEGG pathway rig00730
Class: Metabolism > Metabolism of cofactors and vitamins
